MapMan bin: Amino acid metabolism > degradation > aromatic amino acid
Species: Brassica oleracea
Database: MapMan bin assignment (PLAZA 5.0)
Identifier: 4.2.8
Parent bin: Amino acid metabolism > degradation
Child terms with annotated genes: Amino acid metabolism > degradation > aromatic amino acid > aromatic-amino-acid aminotransferase (3); Amino acid metabolism > degradation > aromatic amino acid > aromatic amino acid decarboxylase (4); Amino acid metabolism > degradation > aromatic amino acid > tyrosine (23)

Amino acid metabolism > degradation > aromatic amino acid > aromatic-amino-acid aminotransferase (3):
BolC6t38073H BolC6t40428H BolC2t09749H

Amino acid metabolism > degradation > aromatic amino acid > aromatic amino acid decarboxylase (4):
- BolC1t01049H
- BolC7t40517H
- BolC8t51785H
- BolC9t54426H

Amino acid metabolism > degradation > aromatic amino acid > tyrosine (23):
- BolC1t01069H
- BolC1t01785H
- BolC2t07897H
- BolC2t07905H
- BolC2t11129H
- BolC3t15581H
- BolC3t20764H
- BolC3t20769H
- BolC3t20771H
- BolC3t20772H
- BolC3t20776H
- BolC5t29858H
- BolC6t36938H
- BolC7t40482H
- BolC7t43832H
- BolC7t45788H
- BolC7t45791H
- BolC7t46095H
- BolC7t46097H
- BolC8t51473H
- BolC8t51772H
- BolC9t54392H
- BolC9t55937H
